Benzoate degradation - Aureispira anguillae
KEGG pathway aup00362
Organism: Aureispira anguillae (Prokaryotes > Bacteria > Bacteroidota > Aureispira)
Genes are placed on KEGG's reference pathway by orthology. The organism may not use every step.
Only part of this genome's gene assignments is listed here.
Class: Metabolism > Xenobiotics biodegradation and metabolism

[Reactions]
- Cyclohexane-1-carboxylate => trans-4-Hydroxycyclohexanecarboxylate. Cyclohexane-1-carboxylate + 2 Reduced ferredoxin + Oxygen + 2 H+ <=> trans-4-Hydroxycyclohexanecarboxylate + 2 Oxidized ferredoxin + H2O (R13327, EC 1.14.15.40). Catalysed by ferredoxin, 2Fe-2S: AsAng_0005770.
- 2-Hydroxymuconate semialdehyde => 2-Hydroxymuconate. 2-Hydroxymuconate semialdehyde + NAD+ + H2O <=> 2-Hydroxymuconate + NADH + H+ (R02762, EC 1.2.1.85). Catalysed by aminomuconate-semialdehyde/2-hydroxymuconate-6-semialdehyde dehydrogenase: AsAng_0030260.
- 3-Oxoadipyl-CoA => Succinyl-CoA + Acetyl-CoA. Succinyl-CoA + Acetyl-CoA <=> CoA + 3-Oxoadipyl-CoA (R00829, EC 2.3.1.16, 2.3.1.174). Catalysed by acetyl-CoA acyltransferase: AsAng_0007020; 3-oxoadipyl-CoA thiolase: AsAng_0004400.
- 3-Hydroxypimeloyl-CoA => 3-Oxopimeloyl-CoA. 3-Hydroxypimeloyl-CoA + NAD+ <=> 3-Oxopimeloyl-CoA + NADH + H+ (R05305, EC 1.1.1.35). Catalysed by 3-hydroxyacyl-CoA dehydrogenase / enoyl-CoA hydratase / 3-hydroxybutyryl-CoA epimerase: AsAng_0025250; 3-hydroxyacyl-CoA dehydrogenase: AsAng_0007000.
- 3-Oxopimeloyl-CoA => Glutaryl-CoA. 3-Oxopimeloyl-CoA + CoA <=> Glutaryl-CoA + Acetyl-CoA (R05586, EC 2.3.1.16). Catalysed by acetyl-CoA acyltransferase: AsAng_0007020.
- Glutaryl-CoA => Crotonoyl-CoA. Glutaryl-CoA + Electron-transferring flavoprotein <=> Crotonoyl-CoA + Reduced electron-transferring flavoprotein + CO2 (R02488, EC 1.3.8.6). Catalysed by glutaryl-CoA dehydrogenase: AsAng_0010750.
- Crotonoyl-CoA => (S)-3-Hydroxybutanoyl-CoA. (S)-3-Hydroxybutanoyl-CoA <=> Crotonoyl-CoA + H2O (R03026, EC 4.2.1.17). Catalysed by 3-hydroxyacyl-CoA dehydrogenase / enoyl-CoA hydratase / 3-hydroxybutyryl-CoA epimerase: AsAng_0025250.
- (S)-3-Hydroxybutanoyl-CoA => Acetoacetyl-CoA. (S)-3-Hydroxybutanoyl-CoA + NADP+ <=> Acetoacetyl-CoA + NADPH + H+ (R01976, EC 1.1.1.157). Catalysed by 3-hydroxybutyryl-CoA dehydrogenase: AsAng_0017990, AsAng_0025670.
- Acetoacetyl-CoA => Acetyl-CoA. 2 Acetyl-CoA <=> CoA + Acetoacetyl-CoA (R00238, EC 2.3.1.16, 2.3.1.9). Catalysed by acetyl-CoA C-acetyltransferase: AsAng_0010930, AsAng_0025230; acetyl-CoA acyltransferase: AsAng_0007020.
